# Sulfur metabolism - Citrobacter amalonaticus Y19
KEGG pathway cama00920
Organism: Citrobacter amalonaticus Y19 (Prokaryotes > Bacteria > Enterobacteria > Citrobacter)
Genes are placed on KEGG's reference pathway by orthology. The organism may not use every step.
Class: Metabolism > Energy metabolism

Sulfur is an essential element for life and the metabolism of organic sulfur compounds plays an important role in the global sulfur cycle. Sulfur occurs in various oxidation states ranging from +6 in sulfate to -2 in sulfide (H2S). Sulfate reduction can occur in both an energy consuming assimilatory pathway and an energy producing dissimilatory pathway. The assimilatory pathway, which is found in a wide range of organisms, produces reduced sulfur compounds for the biosynthesis of S-containing amino acids and does not lead to direct excretion of sulfide. In the dissimilatory pathway, which is restricted to obligatory anaerobic bacterial and archaeal lineages, sulfate (or sulfur) is the terminal electron acceptor of the respiratory chain producing large quantities of inorganic sulfide. Both pathways start from the activation of sulfate by reaction with ATP to form adenylyl sulfate (APS). In the assimilatory pathway APS is converted to 3'-phosphoadenylyl sulfate (PAPS) and then reduced to sulfite, and sulfite is further reduced to sulfide by the assimilatory sulfite reductase. In the dissimilatory pathway APS is directly reduced to sulfite, and sulfite is further reduced to sulfide by the dissimilatory sulfite reductase. The capacity for oxidation of sulfur is quite widespread among bacteria and archaea, comprising phototrophs and chemolithoautotrophs. The SOX (sulfur-oxidation) system is a well-known sulfur oxidation pathway and is found in both photosynthetic and non-photosynthetic sulfur-oxidizing bacteria. Green sulfur bacteria and purple sulfur bacteria carry out anoxygenic photosynthesis with reduced sulfur compounds such as sulfide and elemental sulfur, as well as thiosulfate (in some species with the SOX system), as the electron donor for photoautotrophic growth. In some chemolithoautotrophic sulfur oxidizers (such as Thiobacillus denitrificans), it has been suggested that dissimilatory sulfur reduction enzymes operate in the reverse direction, forming a sulfur oxidation pathway from sulfite to APS and then to sulfate.

Assimilatory sulfate reduction, sulfate => H2S (module M00176, complete in this genome):
1. Sulfate <=> Adenylyl sulfate. ATP + Sulfate <=> Diphosphate + Adenylyl sulfate (R00529, EC 2.7.7.4). Catalysed by sulfate adenylyltransferase subunit 1: cysN (F384_14975); sulfate adenylyltransferase subunit 2: F384_14980.
2. Adenylyl sulfate => 3'-Phosphoadenylyl sulfate. ATP + Adenylyl sulfate <=> ADP + 3'-Phosphoadenylyl sulfate (R00509, EC 2.7.1.25). Catalysed by adenylylsulfate kinase: F384_14970.
3. 3'-Phosphoadenylyl sulfate => Sulfite. Thioredoxin + 3'-Phosphoadenylyl sulfate <=> Thioredoxin disulfide + Sulfite + Adenosine 3',5'-bisphosphate (R02021, EC 1.8.4.8). Catalysed by phosphoadenosine phosphosulfate reductase: F384_14995.
4. Sulfite <=> Hydrogen sulfide. Hydrogen sulfide + 3 NADP+ + 3 H2O <=> Sulfite + 3 NADPH + 3 H+ (R00858, EC 1.8.1.2). Catalysed by sulfite reductase (NADPH) flavoprotein alpha-component: cysJ (F384_15005); sulfite reductase (NADPH) hemoprotein beta-component: F384_15000.

Cysteine biosynthesis, serine => cysteine (module M00021, complete in this genome):
1. L-Serine => O-Acetyl-L-serine. L-Serine + Acetyl-CoA <=> O-Acetyl-L-serine + CoA (R00586, EC 2.3.1.30). Catalysed by serine O-acetyltransferase: cysE (F384_19500).
2. O-Acetyl-L-serine + Hydrogen sulfide => L-Cysteine. O-Acetyl-L-serine + Hydrogen sulfide <=> L-Cysteine + Acetate (R00897, EC 2.5.1.47). Catalysed by cysteine synthase: F384_01980, F384_13410.

Further reactions:
* 3'-Phosphoadenylyl sulfate => Adenylyl sulfate. 3'-Phosphoadenylyl sulfate + H2O <=> Adenylyl sulfate + Orthophosphate (R00508, EC 3.1.3.7). Catalysed by 3'(2'), 5'-bisphosphate nucleotidase: F384_24195.
* O-Succinyl-L-homoserine + Hydrogen sulfide => Succinate + L-Homocysteine. O-Succinyl-L-homoserine + Hydrogen sulfide <=> L-Homocysteine + Succinate (R01288, EC 2.5.1.48). Catalysed by cystathionine gamma-synthase: F384_12945, F384_21640.
* Dimethyl sulfoxide => Dimethyl sulfide. Dimethyl sulfide + Menaquinone + H2O <=> Dimethyl sulfoxide + Menaquinol (R09501, EC 1.8.5.3). Catalysed by anaerobic dimethyl sulfoxide reductase subunit A: F384_22990, F384_04305; anaerobic dimethyl sulfoxide reductase subunit B: F384_22995, F384_04310, F384_06770; anaerobic dimethyl sulfoxide reductase subunit C: F384_23000, F384_04315.
* Thiosulfate => Sulfite. Thiosulfate + Cyanide ion <=> Sulfite + Thiocyanate (R01931, EC 2.8.1.1). Catalysed by thiosulfate/3-mercaptopyruvate sulfurtransferase: sseA (F384_13860); thiosulfate sulfurtransferase: glpE (F384_18600).
* Thiosulfate <=> Hydrogen sulfide + Sulfite. Thiosulfate + Menaquinol <=> Sulfite + Hydrogen sulfide + Menaquinone (R10149, EC 1.8.5.5). Catalysed by thiosulfate reductase electron transport protein: F384_12970; thiosulfate reductase cytochrome b subunit: F384_12975, F384_06330.
* Tetrathionate => Thiosulfate. Tetrathionate + 2 e- <=> 2 Thiosulfate (R10150). Catalysed by tetrathionate reductase subunit A: F384_27260, F384_06280; tetrathionate reductase subunit B: F384_27250, F384_06290; tetrathionate reductase subunit C: F384_27255, F384_06285.
* L-Homoserine => O-Succinyl-L-homoserine. Succinyl-CoA + L-Homoserine <=> CoA + O-Succinyl-L-homoserine (R01777, EC 2.3.1.46). Catalysed by homoserine O-succinyltransferase/O-acetyltransferase: F384_22070.
* Taurine => Sulfite. Taurine + 2-Oxoglutarate + Oxygen <=> Sulfite + Aminoacetaldehyde + Succinate + CO2 (R05320, EC 1.14.11.17). Catalysed by taurine dioxygenase: tauD (F384_01515).
* Alkanesulfonate => Sulfite. Alkanesulfonate + Reduced FMN + Oxygen <=> Aldehyde + FMN + Sulfite + H2O (R07210, EC 1.14.14.5). Catalysed by FMN reductase: F384_04505; alkanesulfonate monooxygenase: F384_04495.
* Methanesulfonic acid => Sulfite. Methanesulfonic acid + Reduced FMN + Oxygen <=> FMN + Sulfite + H2O + Formaldehyde (R10206, EC 1.14.14.34, 1.14.14.5). Catalysed by FMN reductase: F384_04505; alkanesulfonate monooxygenase: F384_04495.

Other genes on the map:
* F384_13470: thiosulfate transporter subunit [K02048]
* F384_21495: sulfate transporter subunit [K23163]
* F384_13465: sulfate/thiosulfate transporter subunit [K02046]
* cysW (F384_13460): sulfate/thiosulfate transporter permease subunit [K02047]
* F384_13455: sulfate/thiosulfate transporter subunit [K02045; EC 7.3.2.3]
* F384_24045: taurine ABC transporter substrate-binding protein [K15551]
* tauA (F384_01500): taurine ABC transporter substrate-binding protein [K15551]
* F384_24050: taurine ABC transporter permease [K15552]
* F384_01510: taurine transporter subunit [K15552]
* tauB (F384_01505): taurine transporter ATP-binding subunit [K10831; EC 7.6.2.7]
* F384_04500: alkanesulfonate transporter substrate-binding subunit [K15553]
* ssuC (F384_04490): alkanesulfonate transporter permease subunit [K15554]
* ssuB (F384_04485): aliphatic sulfonates transport ATP-binding subunit [K15555; EC 7.6.2.14]

Modules complete in this genome:
* Cysteine biosynthesis, serine => cysteine (M00021)
* Assimilatory sulfate reduction, sulfate => H2S (M00176)
